3-phenylpropanoate degradation in Nocardioides pocheonensis

Class: Aromatic compound metabolism. Proteins placed by automatic annotation (unreviewed entries).

Member: 3-carboxyethylcatechol 2,3-dioxygenase (EC 1.13.11.16). Genes: mhpB (EFL26_19985, A0A3N0GHZ8)
  3-(2,3-dihydroxyphenyl)propanoate + O2 = (2Z,4E)-2-hydroxy-6-oxonona-2,4-dienedioate + H(+) [RHEA:23840]
  (2E)-3-(2,3-dihydroxyphenyl)prop-2-enoate + O2 = (2Z,4E,7E)-2-hydroxy-6-oxonona-2,4,7-trienedioate + H(+) [RHEA:25054]
